Pathway: Ribosome biogenesis in eukaryotes - Hydrogenophaga taeniospiralis
KEGG pathway htn03008
Organism: Hydrogenophaga taeniospiralis (Prokaryotes > Bacteria > Betaproteobacteria > Hydrogenophaga)
Derived from the reference map by orthology, which does not show that the pathway is active here.
Class: Genetic Information Processing > Translation

Genes:
- rnc (KI616_19945): ribonuclease III [K03685; EC 3.1.26.3]
- orn (KI616_08610): oligoribonuclease [K13288; EC 3.1.-.-]
- KI616_08890: serine protein kinase RIO [K07178; EC 2.7.11.1]
